# Protein homeostasis > ubiquitin-proteasome system > ubiquitin-fold protein conjugation > ubiquitin conjugation (ubiquitylation) > ubiquitin-ligase E3 activities > HECT-type E3 ligase activities > monomeric E3 ubiquitin ligase (HECT)

Organism: Solanum lycopersicum
Source: MapMan bin assignment (PLAZA 5.0)

Genes assigned to this bin (14):
- LOC101244540 (E3 ubiquitin-protein ligase UPL5-like)
- LOC101246856 (E3 ubiquitin-protein ligase UPL6)
- LOC101247472 (E3 ubiquitin-protein ligase UPL3)
- LOC101248659 (E3 ubiquitin-protein ligase UPL5-like)
- LOC101250074 (E3 ubiquitin-protein ligase UPL5-like)
- LOC101250305 (E3 ubiquitin-protein ligase UPL5)
- LOC101250834 (E3 ubiquitin-protein ligase UPL7)
- Solyc01g111530.3
- Solyc04g076620.4
- Solyc09g005143.1
- Solyc09g005147.1
- Solyc09g007310.3
- Solyc09g056040.4
- Solyc11g012340.1

Identifier: 19.2.2.1.4.1.1
Parent bin: Protein homeostasis > ubiquitin-proteasome system > ubiquitin-fold protein conjugation > ubiquitin conjugation (ubiquitylation) > ubiquitin-ligase E3 activities > HECT-type E3 ligase activities
